MapMan bin: Solute transport > channels > MIP family > small basic intrinsic protein (SIP)
Species: Physcomitrium patens
Database: MapMan bin assignment (MapMan store resource 542)
Identifier: 24.3.1.4
Parent bin: Solute transport > channels > MIP family

Genes assigned to this bin (2):
- pp3c21_9770v3.1
- pp3c18_13960v3.1
